A KEGG organism pathway
Organism: Lacticaseibacillus parahuelsenbergensis (Prokaryotes > Bacteria > Bacilli > Lacticaseibacillus)
Genes are placed on KEGG's reference pathway by orthology. The organism may not use every step.
Only part of this genome's gene assignments is listed here.

[Reactions]
  Malonyl-[acp] methyl ester => 3-Ketoglutaryl-[acp] methyl ester. Malonyl-[acp] methyl ester + Malonyl-[acyl-carrier protein] <=> 3-Ketoglutaryl-[acp] methyl ester + CO2 + Acyl-carrier protein (R10115, EC 2.3.1.179). Catalysed by 3-oxoacyl-[acyl-carrier-protein] synthase II: fabF (LACPH_001935).
  3-Hydroxyglutaryl-[acp] methyl ester => Enoylglutaryl-[acp] methyl ester. 3-Hydroxyglutaryl-[acp] methyl ester <=> Enoylglutaryl-[acp] methyl ester + H2O (R10117, EC 4.2.1.59). Catalysed by 3-hydroxyacyl-[acyl-carrier-protein] dehydratase: LACPH_001942.
  Glutaryl-[acp] methyl ester => 3-Ketopimeloyl-[acp] methyl ester. Glutaryl-[acp] methyl ester + Malonyl-[acyl-carrier protein] <=> 3-Ketopimeloyl-[acp] methyl ester + CO2 + Acyl-carrier protein (R10119, EC 2.3.1.179). Catalysed by 3-oxoacyl-[acyl-carrier-protein] synthase II: fabF.
  3-Hydroxypimeloyl-[acp] methyl ester => Enoylpimeloyl-[acp] methyl ester. 3-Hydroxypimeloyl-[acp] methyl ester <=> Enoylpimeloyl-[acp] methyl ester + H2O (R10121, EC 4.2.1.59). Catalysed by 3-hydroxyacyl-[acyl-carrier-protein] dehydratase: LACPH_001942.

Name of this pathway: Biotin metabolism - Lacticaseibacillus parahuelsenbergensis
KEGG pathway lpah00780
Class: Metabolism > Metabolism of cofactors and vitamins
